Glycine, serine and threonine metabolism in Homo sapiens
Subsystem of ecHumanGEM (ecModels, model), a genome-scale metabolic model of Homo sapiens. It holds 174 reactions and 58 genes.

1. HMR_9718, EC 2.7.1.39
   ATP + homoserine -> ADP + H+ + O-phospho-L-homoserine  (cytosol)

2. HMR_9486, EC 4.2.3.1
   H2O + O-phospho-L-homoserine -> Pi + threonine  (cytosol)
   Genes: THNSL1

3. HMR_4284
   threonine -> acetaldehyde + glycine  (cytosol)

4. (No1)
   glycine + SAM + 5.3522e-06 prot_Q14749 -> H+ + SAH + sarcosine  (cytosol)
   Genes: GNMT

5. (arm)
   formaldehyde + H+ + NADPH + sarcosine -> pmet_HMR_4700  (cytosol)
   Genes: PDPR or DMGDH

6. (No1)
   pmet_HMR_4700 + 0.00092593 prot_Q8NCN5 -> dimethylglycine + H2O + NADP+  (cytosol)
   Genes: PDPR

7. (reversible) (arm)
   dimethylglycine + H2O + NADP+ -> pmet_HMR_4700_REV  (cytosol)
   Genes: PDPR or DMGDH

8. (reversible) (No1)
   0.00092593 prot_Q8NCN5 + pmet_HMR_4700_REV -> formaldehyde + H+ + NADPH + sarcosine  (cytosol)
   Genes: PDPR

9. (reversible) (No2)
   0.00092593 prot_Q9UI17 + pmet_HMR_4700_REV -> formaldehyde + H+ + NADPH + sarcosine  (cytosol)
   Genes: DMGDH

10. (No2)
   pmet_HMR_4700 + 0.00092593 prot_Q9UI17 -> dimethylglycine + H2O + NADP+  (cytosol)
   Genes: DMGDH

11. (No1)
   arginine + glycine + 5.3522e-06 prot_P50440 -> guanidinoacetate + ornithine  (cytosol)
   Genes: GATM

12. (reversible) (No1)
   guanidinoacetate + ornithine + 1.4854e-06 prot_P50440 -> arginine + glycine  (cytosol)
   Genes: GATM

13. Formation of Hexanoyl-Glycine (No1)
   glycine + hexanoyl-CoA + 6.0386e-05 prot_Q6IB77 -> CoA + H+ + Hexanoyl-Glycine  (cytosol)
   Genes: GLYAT

14. Formation of Suberyl-Glycine (No1)
   glycine + Suberyl Coenzyme A + 8.6806e-05 prot_Q6IB77 -> CoA + H+ + Suberyl-Glycine  (cytosol)
   Genes: GLYAT

15. (reversible) (No1)
   5,10-methylene-THF + glycine + H2O + 1.8519e-05 prot_P34896 -> serine + THF  (cytosol)
   Genes: SHMT1

16. (No1)
   serine + THF + 1.8519e-05 prot_P34896 -> 5,10-methylene-THF + glycine + H2O  (cytosol)
   Genes: SHMT1

17. (arm)
   serine -> pmet_HMR_3883  (cytosol)
   Genes: SDS or SDSL or SRR

18. (No1)
   pmet_HMR_3883 + 9.6787e-07 prot_P20132 -> H+ + NH3 + pyruvate  (cytosol)
   Genes: SDS

19. (No1)
   pyruvate + serine + 9.5785e-06 prot_P21549 -> alanine + hydroxypyruvate  (cytosol)
   Genes: AGXT

20. (arm)
   alanine + GSH -> pmet_HMR_4937  (cytosol)
   Genes: GGT5 or GGT1 or GGTLC2 or GGT7 or ENSG00000133475 or GGT6 or GGTLC3

21. (No1)
   pmet_HMR_4937 + 2.4155e-07 prot_P36269 -> cys-gly + gamma-L-glutamyl-L-alanine  (cytosol)
   Genes: GGT5

22. (reversible) (arm)
   cys-gly + gamma-L-glutamyl-L-alanine -> pmet_HMR_4937_REV  (cytosol)
   Genes: GGT5 or GGT1 or GGTLC2 or GGT7 or ENSG00000133475 or GGT6 or GGTLC3

23. (reversible) (No1)
   2.4155e-07 prot_P36269 + pmet_HMR_4937_REV -> alanine + GSH  (cytosol)
   Genes: GGT5

24. (reversible) (No1)
   acetate + alanine + 1.5694e-06 prot_Q03154 -> H2O + N-acetyl-L-alanine  (cytosol)
   Genes: ACY1

25. (No1)
   H2O + N-acetyl-L-alanine + 1.5694e-06 prot_Q03154 -> acetate + alanine  (cytosol)
   Genes: ACY1

26. (reversible) (No2)
   2.4155e-07 prot_P19440 + pmet_HMR_4937_REV -> alanine + GSH  (cytosol)
   Genes: GGT1

27. (reversible) (No3)
   2.4155e-07 prot_Q14390 + pmet_HMR_4937_REV -> alanine + GSH  (cytosol)
   Genes: GGTLC2

28. (reversible) (No4)
   2.4155e-07 prot_Q9UJ14 + pmet_HMR_4937_REV -> alanine + GSH  (cytosol)
   Genes: GGT7

29. (reversible) (No5)
   2.4155e-07 prot_P36268 + pmet_HMR_4937_REV -> alanine + GSH  (cytosol)
   Genes: ENSG00000133475

30. (reversible) (No6)
   2.4155e-07 prot_Q6P531 + pmet_HMR_4937_REV -> alanine + GSH  (cytosol)
   Genes: GGT6

31. (reversible) (No7)
   2.4155e-07 prot_B5MD39 + pmet_HMR_4937_REV -> alanine + GSH  (cytosol)
   Genes: GGTLC3

32. (No2)
   pmet_HMR_4937 + 2.4155e-07 prot_P19440 -> cys-gly + gamma-L-glutamyl-L-alanine  (cytosol)
   Genes: GGT1

33. (No3)
   pmet_HMR_4937 + 2.4155e-07 prot_Q14390 -> cys-gly + gamma-L-glutamyl-L-alanine  (cytosol)
   Genes: GGTLC2

34. (No4)
   pmet_HMR_4937 + 2.4155e-07 prot_Q9UJ14 -> cys-gly + gamma-L-glutamyl-L-alanine  (cytosol)
   Genes: GGT7

35. (No5)
   pmet_HMR_4937 + 2.4155e-07 prot_P36268 -> cys-gly + gamma-L-glutamyl-L-alanine  (cytosol)
   Genes: ENSG00000133475

36. (No6)
   pmet_HMR_4937 + 2.4155e-07 prot_Q6P531 -> cys-gly + gamma-L-glutamyl-L-alanine  (cytosol)
   Genes: GGT6

37. (No7)
   pmet_HMR_4937 + 2.4155e-07 prot_B5MD39 -> cys-gly + gamma-L-glutamyl-L-alanine  (cytosol)
   Genes: GGTLC3

38. (No1)
   hydroxypyruvate + 8.3417e-08 prot_Q5T013 -> 2-hydroxy-3-oxopropanoate  (cytosol)
   Genes: HYI

39. (No2)
   pmet_HMR_3883 + 9.6787e-07 prot_Q96GA7 -> H+ + NH3 + pyruvate  (cytosol)
   Genes: SDSL

40. (No3)
   pmet_HMR_3883 + 0.00019701 prot_Q9GZT4 -> H+ + NH3 + pyruvate  (cytosol)
   Genes: SRR

41. (arm)
   serine -> pmet_HMR_4200  (cytosol)
   Genes: SDS or SDSL or SRR

42. (No1)
   9.6787e-07 prot_P20132 + pmet_HMR_4200 -> dehydroalanine + H2O  (cytosol)
   Genes: SDS

43. (arm)
   dehydroalanine + H2O -> pmet_HMR_3974  (cytosol)
   Genes: SDS or SDSL or SRR

44. (No1)
   9.6787e-07 prot_P20132 + pmet_HMR_3974 -> H+ + NH3 + pyruvate  (cytosol)
   Genes: SDS

45. (No2)
   9.6787e-07 prot_Q96GA7 + pmet_HMR_3974 -> H+ + NH3 + pyruvate  (cytosol)
   Genes: SDSL

46. (No3)
   0.00019701 prot_Q9GZT4 + pmet_HMR_3974 -> H+ + NH3 + pyruvate  (cytosol)
   Genes: SRR

47. (No2)
   9.6787e-07 prot_Q96GA7 + pmet_HMR_4200 -> dehydroalanine + H2O  (cytosol)
   Genes: SDSL

48. (No3)
   0.00019701 prot_Q9GZT4 + pmet_HMR_4200 -> dehydroalanine + H2O  (cytosol)
   Genes: SRR

49. (No1)
   6 ATP + 6 glutamate + THF + 0.00023742 prot_Q05932 -> 6 ADP + 6 H+ + 6 Pi + THF-hexaglutamate  (cytosol)
   Genes: FPGS

50. (No1)
   6 H2O + THF-hexaglutamate + 8.25e-06 prot_Q92820 -> 6 glutamate + THF  (cytosol)
   Genes: GGH

51. (No1)
   3-phosphonooxypyruvate + glutamate + 2.2474e-07 prot_Q9Y617 -> 3-phosphoserine + AKG  (cytosol)
   Genes: PSAT1

52. (arm)
   3-phosphoserine + H2O -> pmet_HMR_3843  (cytosol)
   Genes: VPS29 or PSPH

53. (No1)
   pmet_HMR_3843 + 2.8607e-07 prot_Q9UBQ0 -> Pi + serine  (cytosol)
   Genes: VPS29

54. (No2)
   pmet_HMR_3843 + 2.8607e-07 prot_P78330 -> Pi + serine  (cytosol)
   Genes: PSPH

55. (reversible) (No1)
   3-phosphoserine + AKG + 2.2474e-07 prot_Q9Y617 -> 3-phosphonooxypyruvate + glutamate  (cytosol)
   Genes: PSAT1

56. (reversible) (arm)
   3-phosphonooxypyruvate + H+ + NADH -> pmet_HMR_3839_REV  (cytosol)
   Genes: PHGDH or UBAC2

57. (reversible) (No1)
   8.9318e-07 prot_O43175 + pmet_HMR_3839_REV -> 3-phospho-D-glycerate + NAD+  (cytosol)
   Genes: PHGDH

58. (arm)
   3-phospho-D-glycerate + NAD+ -> pmet_HMR_3839  (cytosol)
   Genes: PHGDH or UBAC2

59. (No1)
   1.5288e-07 prot_O43175 + pmet_HMR_3839 -> 3-phosphonooxypyruvate + H+ + NADH  (cytosol)
   Genes: PHGDH

60. (No2)
   pmet_HMR_3839 + 1.5288e-07 prot_Q8NBM4 -> 3-phosphonooxypyruvate + H+ + NADH  (cytosol)
   Genes: UBAC2

61. (reversible) (No2)
   8.9318e-07 prot_Q8NBM4 + pmet_HMR_3839_REV -> 3-phospho-D-glycerate + NAD+  (cytosol)
   Genes: UBAC2

62. (arm)
   threonine -> pmet_HMR_4348  (cytosol)
   Genes: SDS or SDSL

63. (No1)
   9.6787e-07 prot_P20132 + pmet_HMR_4348 -> 2-oxobutyrate + H+ + NH3  (cytosol)
   Genes: SDS

64. HMR_8442, EC 1.2.7.2
   2-oxobutyrate + CoA + NAD+ -> CO2 + NADH + propanoyl-CoA  (cytosol)

65. (No2)
   9.6787e-07 prot_Q96GA7 + pmet_HMR_4348 -> 2-oxobutyrate + H+ + NH3  (cytosol)
   Genes: SDSL

66. (No1)
   ATP + glycerate + 7.7809e-07 prot_Q8IVS8 -> 3-phospho-D-glycerate + ADP + H+  (cytosol)
   Genes: GLYCTK

67. (No1)
   ATP [mitochondria] + glycerate [mitochondria] + 7.7809e-07 prot_Q8IVS8 [cytosol] -> 3-phospho-D-glycerate [mitochondria] + ADP [mitochondria] + H+ [mitochondria]
   Genes: GLYCTK

68. (arm)
   H2O + O2 + sarcosine -> pmet_HMR_3849  (peroxisome)
   Genes: SARDH or PIPOX

69. (No1)
   0.0042735 prot_Q9UL12 [cytosol] + pmet_HMR_3849 [peroxisome] -> formaldehyde [peroxisome] + glycine [peroxisome] + H2O2 [peroxisome]
   Genes: SARDH

70. (No1)
   glycine [peroxisome] + H2O [peroxisome] + O2 [peroxisome] + 0.00030864 prot_P14920 [cytosol] -> glyoxalate [peroxisome] + H+ [peroxisome] + H2O2 [peroxisome] + NH3 [peroxisome]
   Genes: DAO

71. (No1)
   alanine [peroxisome] + glyoxalate [peroxisome] + 2.2474e-07 prot_P21549 [cytosol] -> glycine [peroxisome] + pyruvate [peroxisome]
   Genes: AGXT

72. (No1)
   pyruvate [peroxisome] + serine [peroxisome] + 9.5785e-06 prot_P21549 [cytosol] -> alanine [peroxisome] + hydroxypyruvate [peroxisome]
   Genes: AGXT

73. (No2)
   pmet_HMR_3849 [peroxisome] + 8.7627e-06 prot_Q9P0Z9 [cytosol] -> formaldehyde [peroxisome] + glycine [peroxisome] + H2O2 [peroxisome]
   Genes: PIPOX

74. (No1)
   aminoacetone + H2O + O2 + 0.00019026 prot_Q16853 -> H+ + H2O2 + methylglyoxal + NH3  (cytosol)
   Genes: AOC3

75. (No1)
   H+ + methylglyoxal + NADH + 4.1459e-06 prot_Q9UBQ7 -> D-lactaldehyde + NAD+  (cytosol)
   Genes: GRHPR

76. (No1)
   choline + NAD+ + 1.5288e-07 prot_Q8NE62 -> betaine + H+ + NADH  (cytosol)
   Genes: CHDH

77. (No1)
   betaine + H2O + NAD+ + 1.3959e-06 prot_P49419 -> betaine + 2 H+ + NADH  (cytosol)
   Genes: ALDH7A1

78. (arm)
   betaine + homocysteine -> pmet_HMR_4699  (cytosol)
   Genes: BHMT2 or BHMT

79. (No1)
   pmet_HMR_4699 + 3.1566e-06 prot_Q9H2M3 -> dimethylglycine + methionine  (cytosol)
   Genes: BHMT2

80. (No2)
   pmet_HMR_4699 + 3.1566e-06 prot_Q93088 -> dimethylglycine + methionine  (cytosol)
   Genes: BHMT

81. (No1)
   betaine + H2O + NADP+ + 4.1152e-06 prot_P49419 -> betaine + 2 H+ + NADPH  (cytosol)
   Genes: ALDH7A1

82. (No1)
   dimethylglycine [mitochondria] + FAD [mitochondria] + H2O [mitochondria] + 0.00092593 prot_Q9UI17 [cytosol] -> FADH2 [mitochondria] + formaldehyde [mitochondria] + sarcosine [mitochondria]
   Genes: DMGDH

83. (No1)
   choline [mitochondria] + FAD [mitochondria] + 3.858e-09 prot_Q8NE62 [cytosol] -> betaine [mitochondria] + FADH2 [mitochondria]
   Genes: CHDH

84. (No1)
   betaine [mitochondria] + H2O [mitochondria] + NAD+ [mitochondria] + 1.3959e-06 prot_P49419 [cytosol] -> betaine [mitochondria] + 2 H+ [mitochondria] + NADH [mitochondria]
   Genes: ALDH7A1

85. HMR_3860
   H+ + L-2-amino-3-oxobutanoic acid -> aminoacetone + CO2  (mitochondria)

86. Acetylation of Glycine
   acetyl-CoA + glycine -> CoA + H+ + Acetyl-Glycine  (mitochondria)

87. Acetylation of Threonine
   acetyl-CoA + threonine -> CoA + H+ + Acetyl-Threonine  (mitochondria)

88. Acetylation of Homoserine
   acetyl-CoA + homoserine -> CoA + H+ + Acetylhomoserine  (mitochondria)

89. (arm)
   CoA + H+ + isobutyrylglycine -> pmet_HMR_3750  (mitochondria)
   Genes: GLYAT or GLYATL2 or GLYATL1

90. (No1)
   pmet_HMR_3750 [mitochondria] + 1.8519e-05 prot_Q6IB77 [cytosol] -> glycine [mitochondria] + isobutyryl-CoA [mitochondria]
   Genes: GLYAT

91. (arm)
   2-methylbutyryl-CoA + glycine -> pmet_HMR_3782  (mitochondria)
   Genes: GLYAT or GLYATL2 or GLYATL1

92. (No1)
   8.6806e-05 prot_Q6IB77 [cytosol] + pmet_HMR_3782 [mitochondria] -> 2-methylbutyrylglycine [mitochondria] + CoA [mitochondria] + H+ [mitochondria]
   Genes: GLYAT

93. (reversible) (arm)
   2-methylbutyrylglycine + CoA + H+ -> pmet_HMR_3782_REV  (mitochondria)
   Genes: GLYAT or GLYATL2 or GLYATL1

94. (reversible) (No1)
   1.8519e-05 prot_Q6IB77 [cytosol] + pmet_HMR_3782_REV [mitochondria] -> 2-methylbutyryl-CoA [mitochondria] + glycine [mitochondria]
   Genes: GLYAT

95. (No1)
   2-methylbutyryl-CoA [mitochondria] + FAD [mitochondria] + 6.825e-06 prot_P45954 [cytosol] -> FADH2 [mitochondria] + tiglyl-CoA [mitochondria]
   Genes: ACADSB

96. Formation of Tiglylglycine (No1)
   glycine [mitochondria] + tiglyl-CoA [mitochondria] + 8.6806e-05 prot_Q6IB77 [cytosol] -> CoA [mitochondria] + H+ [mitochondria] + Tiglyl Glycine [mitochondria]
   Genes: GLYAT

97. Formation of Tiglylglycine (reversible) (No1)
   CoA [mitochondria] + H+ [mitochondria] + Tiglyl Glycine [mitochondria] + 1.8519e-05 prot_Q6IB77 [cytosol] -> glycine [mitochondria] + tiglyl-CoA [mitochondria]
   Genes: GLYAT

98. (arm)
   glycine + H+ + succinyl-CoA -> pmet_HMR_4742  (mitochondria)
   Genes: ALAS1 or ALAS2 or CPNE7

99. (No1)
   0.00030193 prot_P13196 [cytosol] + pmet_HMR_4742 [mitochondria] -> 5-aminolevulinate [mitochondria] + CO2 [mitochondria] + CoA [mitochondria]
   Genes: ALAS1

100. (No2)
   0.00030193 prot_P22557 [cytosol] + pmet_HMR_4742 [mitochondria] -> 5-aminolevulinate [mitochondria] + CO2 [mitochondria] + CoA [mitochondria]
   Genes: ALAS2

101. (No3)
   0.00030193 prot_Q9UBL6 [cytosol] + pmet_HMR_4742 [mitochondria] -> 5-aminolevulinate [mitochondria] + CO2 [mitochondria] + CoA [mitochondria]
   Genes: CPNE7

102. (No1)
   5,10-methylene-THF [mitochondria] + glycine [mitochondria] + H2O [mitochondria] + 1.8519e-05 prot_P34897 [cytosol] -> serine [mitochondria] + THF [mitochondria]
   Genes: SHMT2

103. (reversible) (No1)
   serine [mitochondria] + THF [mitochondria] + 1.8519e-05 prot_P34897 [cytosol] -> 5,10-methylene-THF [mitochondria] + glycine [mitochondria] + H2O [mitochondria]
   Genes: SHMT2

104. (No1)
   glycine [mitochondria] + H+ [mitochondria] + lipoamide [mitochondria] + 4.2801e-07 prot_P09622 [cytosol] + 4.2801e-07 prot_P23378 [cytosol] + 4.2801e-07 prot_P23434 [cytosol] + 4.2801e-07 prot_P48728 [cytosol] -> CO2 [mitochondria] + S-aminomethyldihydrolipoamide [mitochondria]
   Genes: DLD and GCSH and AMT and GLDC

105. (No1)
   S-aminomethyldihydrolipoamide [mitochondria] + THF [mitochondria] + 8.4482e-09 prot_P09622 [cytosol] + 8.4482e-09 prot_P23378 [cytosol] + 8.4482e-09 prot_P23434 [cytosol] + 8.4482e-09 prot_P48728 [cytosol] -> 5,10-methylene-THF [mitochondria] + dihydrolipoamide [mitochondria] + H+ [mitochondria] + NH3 [mitochondria]
   Genes: DLD and GCSH and AMT and GLDC

106. (reversible) (No1)
   dihydrolipoamide [mitochondria] + NAD+ [mitochondria] + 3.0899e-07 prot_P09622 [cytosol] + 3.0899e-07 prot_P23378 [cytosol] + 3.0899e-07 prot_P23434 [cytosol] + 3.0899e-07 prot_P48728 [cytosol] -> H+ [mitochondria] + lipoamide [mitochondria] + NADH [mitochondria]
   Genes: DLD and GCSH and AMT and GLDC

107. (No1)
   H+ [mitochondria] + lipoamide [mitochondria] + NADH [mitochondria] + 4.2801e-07 prot_P09622 [cytosol] + 4.2801e-07 prot_P23378 [cytosol] + 4.2801e-07 prot_P23434 [cytosol] + 4.2801e-07 prot_P48728 [cytosol] -> dihydrolipoamide [mitochondria] + NAD+ [mitochondria]
   Genes: DLD and GCSH and AMT and GLDC

108. (No1)
   glycine [mitochondria] + H+ [mitochondria] + lipoylprotein [mitochondria] + 3.0899e-07 prot_P09622 [cytosol] + 3.0899e-07 prot_P23378 [cytosol] + 3.0899e-07 prot_P23434 [cytosol] + 3.0899e-07 prot_P48728 [cytosol] -> CO2 [mitochondria] + S-aminomethyldihydrolipoylprotein [mitochondria]
   Genes: DLD and GCSH and AMT and GLDC

109. (No1)
   S-aminomethyldihydrolipoylprotein [mitochondria] + THF [mitochondria] + 8.4482e-09 prot_P09622 [cytosol] + 8.4482e-09 prot_P23378 [cytosol] + 8.4482e-09 prot_P23434 [cytosol] + 8.4482e-09 prot_P48728 [cytosol] -> 5,10-methylene-THF [mitochondria] + dihydrolipoylprotein [mitochondria] + H+ [mitochondria] + NH3 [mitochondria]
   Genes: DLD and GCSH and AMT and GLDC

110. (reversible) (No1)
   dihydrolipoylprotein [mitochondria] + NAD+ [mitochondria] + 4.8393e-07 prot_P09622 [cytosol] + 4.8393e-07 prot_P23378 [cytosol] + 4.8393e-07 prot_P23434 [cytosol] + 4.8393e-07 prot_P48728 [cytosol] -> H+ [mitochondria] + lipoylprotein [mitochondria] + NADH [mitochondria]
   Genes: DLD and GCSH and AMT and GLDC

111. (No1)
   H+ [mitochondria] + lipoylprotein [mitochondria] + NADH [mitochondria] + 8.1699e-07 prot_P09622 [cytosol] + 8.1699e-07 prot_P23378 [cytosol] + 8.1699e-07 prot_P23434 [cytosol] + 8.1699e-07 prot_P48728 [cytosol] -> dihydrolipoylprotein [mitochondria] + NAD+ [mitochondria]
   Genes: DLD and GCSH and AMT and GLDC

112. Formation of Propionyl-Glycine (No1)
   glycine [mitochondria] + propanoyl-CoA [mitochondria] + 8.6806e-05 prot_Q6IB77 [cytosol] -> CoA [mitochondria] + H+ [mitochondria] + Propionyl-Glycine [mitochondria]
   Genes: GLYAT

113. Formation of Propionyl-Glycine (reversible) (No1)
   CoA [mitochondria] + H+ [mitochondria] + Propionyl-Glycine [mitochondria] + 1.8519e-05 prot_Q6IB77 [cytosol] -> glycine [mitochondria] + propanoyl-CoA [mitochondria]
   Genes: GLYAT

114. (reversible) (arm)
   glycine + isobutyryl-CoA -> pmet_HMR_3750_REV  (mitochondria)
   Genes: GLYAT or GLYATL2 or GLYATL1

115. (reversible) (No1)
   8.6806e-05 prot_Q6IB77 [cytosol] + pmet_HMR_3750_REV [mitochondria] -> CoA [mitochondria] + H+ [mitochondria] + isobutyrylglycine [mitochondria]
   Genes: GLYAT

116. (reversible) (No2)
   8.6806e-05 prot_Q8WU03 [cytosol] + pmet_HMR_3750_REV [mitochondria] -> CoA [mitochondria] + H+ [mitochondria] + isobutyrylglycine [mitochondria]
   Genes: GLYATL2

117. (reversible) (No3)
   8.6806e-05 prot_Q969I3 [cytosol] + pmet_HMR_3750_REV [mitochondria] -> CoA [mitochondria] + H+ [mitochondria] + isobutyrylglycine [mitochondria]
   Genes: GLYATL1

118. (reversible) (arm)
   glycine + isovaleryl-CoA -> pmet_HMR_3771_REV  (mitochondria)
   Genes: GLYAT or GLYATL2 or GLYATL1

119. (reversible) (No1)
   8.6806e-05 prot_Q6IB77 [cytosol] + pmet_HMR_3771_REV [mitochondria] -> CoA [mitochondria] + H+ [mitochondria] + isovalerylglycine [mitochondria]
   Genes: GLYAT

120. (arm)
   CoA + H+ + isovalerylglycine -> pmet_HMR_3771  (mitochondria)
   Genes: GLYAT or GLYATL2 or GLYATL1

121. (No1)
   1.8519e-05 prot_Q6IB77 [cytosol] + pmet_HMR_3771 [mitochondria] -> glycine [mitochondria] + isovaleryl-CoA [mitochondria]
   Genes: GLYAT

122. (reversible) (arm)
   3-methylcrotonyl-CoA + glycine -> pmet_HMR_3772_REV  (mitochondria)
   Genes: GLYAT or GLYATL2 or GLYATL1

123. (reversible) (No1)
   8.6806e-05 prot_Q6IB77 [cytosol] + pmet_HMR_3772_REV [mitochondria] -> 3-methylcrotonoylglycine [mitochondria] + CoA [mitochondria] + H+ [mitochondria]
   Genes: GLYAT

124. (arm)
   3-methylcrotonoylglycine + CoA + H+ -> pmet_HMR_3772  (mitochondria)
   Genes: GLYAT or GLYATL2 or GLYATL1

125. (No1)
   1.8519e-05 prot_Q6IB77 [cytosol] + pmet_HMR_3772 [mitochondria] -> 3-methylcrotonyl-CoA [mitochondria] + glycine [mitochondria]
   Genes: GLYAT

126. (No1)
   3-methylcrotonyl-CoA [mitochondria] + FADH2 [mitochondria] + 6.825e-06 prot_P45954 [cytosol] -> FAD [mitochondria] + isovaleryl-CoA [mitochondria]
   Genes: ACADSB

127. (reversible) (No1)
   FAD [mitochondria] + isovaleryl-CoA [mitochondria] + 2.7778e-05 prot_P45954 [cytosol] -> 3-methylcrotonyl-CoA [mitochondria] + FADH2 [mitochondria]
   Genes: ACADSB

128. (reversible) (No1)
   acetyl-CoA [mitochondria] + glycine [mitochondria] + 7.215e-06 prot_O75600 [cytosol] -> CoA [mitochondria] + L-2-amino-3-oxobutanoic acid [mitochondria]
   Genes: GCAT

129. (No1)
   CoA [mitochondria] + L-2-amino-3-oxobutanoic acid [mitochondria] + 1.4172e-07 prot_O75600 [cytosol] -> acetyl-CoA [mitochondria] + glycine [mitochondria]
   Genes: GCAT

130. (reversible) (No1)
   acetyl-CoA [mitochondria] + alanine [mitochondria] + 7.215e-06 prot_Q8N159 [cytosol] -> CoA [mitochondria] + H+ [mitochondria] + N-acetyl-L-alanine [mitochondria]
   Genes: NAGS

131. (No1)
   CoA [mitochondria] + H+ [mitochondria] + N-acetyl-L-alanine [mitochondria] + 1.4172e-07 prot_Q8N159 [cytosol] -> acetyl-CoA [mitochondria] + alanine [mitochondria]
   Genes: NAGS

132. (arm)
   alanine + glyoxalate -> pmet_HMR_4788  (mitochondria)
   Genes: AGXT2 or AGXT

133. (No1)
   2.2474e-07 prot_Q9BYV1 [cytosol] + pmet_HMR_4788 [mitochondria] -> glycine [mitochondria] + pyruvate [mitochondria]
   Genes: AGXT2

134. (reversible) (arm)
   glycine + succinyl-CoA -> pmet_HMR_3939_REV  (mitochondria)
   Genes: ALAS1 or ALAS2 or CPNE7

135. (reversible) (No1)
   0.00030193 prot_P13196 [cytosol] + pmet_HMR_3939_REV [mitochondria] -> 2-amino-3-oxoadipate [mitochondria] + CoA [mitochondria]
   Genes: ALAS1

136. (arm)
   2-amino-3-oxoadipate + CoA -> pmet_HMR_3939  (mitochondria)
   Genes: ALAS1 or ALAS2 or CPNE7

137. (No1)
   pmet_HMR_3939 [mitochondria] + 0.00030193 prot_P13196 [cytosol] -> glycine [mitochondria] + succinyl-CoA [mitochondria]
   Genes: ALAS1

138. (No2)
   pmet_HMR_3939 [mitochondria] + 0.00030193 prot_P22557 [cytosol] -> glycine [mitochondria] + succinyl-CoA [mitochondria]
   Genes: ALAS2

139. (No3)
   pmet_HMR_3939 [mitochondria] + 0.00030193 prot_Q9UBL6 [cytosol] -> glycine [mitochondria] + succinyl-CoA [mitochondria]
   Genes: CPNE7

140. (reversible) (No2)
   0.00030193 prot_P22557 [cytosol] + pmet_HMR_3939_REV [mitochondria] -> 2-amino-3-oxoadipate [mitochondria] + CoA [mitochondria]
   Genes: ALAS2

141. (reversible) (No3)
   0.00030193 prot_Q9UBL6 [cytosol] + pmet_HMR_3939_REV [mitochondria] -> 2-amino-3-oxoadipate [mitochondria] + CoA [mitochondria]
   Genes: CPNE7

142. (No2)
   2.2474e-07 prot_P21549 [cytosol] + pmet_HMR_4788 [mitochondria] -> glycine [mitochondria] + pyruvate [mitochondria]
   Genes: AGXT

143. (No2)
   1.8519e-05 prot_Q8WU03 [cytosol] + pmet_HMR_3772 [mitochondria] -> 3-methylcrotonyl-CoA [mitochondria] + glycine [mitochondria]
   Genes: GLYATL2

144. (No3)
   1.4172e-07 prot_Q969I3 [cytosol] + pmet_HMR_3772 [mitochondria] -> 3-methylcrotonyl-CoA [mitochondria] + glycine [mitochondria]
   Genes: GLYATL1

145. (reversible) (No2)
   8.6806e-05 prot_Q8WU03 [cytosol] + pmet_HMR_3772_REV [mitochondria] -> 3-methylcrotonoylglycine [mitochondria] + CoA [mitochondria] + H+ [mitochondria]
   Genes: GLYATL2

146. (reversible) (No3)
   8.6806e-05 prot_Q969I3 [cytosol] + pmet_HMR_3772_REV [mitochondria] -> 3-methylcrotonoylglycine [mitochondria] + CoA [mitochondria] + H+ [mitochondria]
   Genes: GLYATL1

147. (No2)
   1.8519e-05 prot_Q8WU03 [cytosol] + pmet_HMR_3771 [mitochondria] -> glycine [mitochondria] + isovaleryl-CoA [mitochondria]
   Genes: GLYATL2

148. (No3)
   1.4172e-07 prot_Q969I3 [cytosol] + pmet_HMR_3771 [mitochondria] -> glycine [mitochondria] + isovaleryl-CoA [mitochondria]
   Genes: GLYATL1

149. (reversible) (No2)
   8.6806e-05 prot_Q8WU03 [cytosol] + pmet_HMR_3771_REV [mitochondria] -> CoA [mitochondria] + H+ [mitochondria] + isovalerylglycine [mitochondria]
   Genes: GLYATL2

150. (reversible) (No3)
   8.6806e-05 prot_Q969I3 [cytosol] + pmet_HMR_3771_REV [mitochondria] -> CoA [mitochondria] + H+ [mitochondria] + isovalerylglycine [mitochondria]
   Genes: GLYATL1

151. (reversible) (No1)
   FADH2 [mitochondria] + tiglyl-CoA [mitochondria] + 6.825e-06 prot_P45954 [cytosol] -> 2-methylbutyryl-CoA [mitochondria] + FAD [mitochondria]
   Genes: ACADSB

152. (reversible) (No2)
   1.8519e-05 prot_Q8WU03 [cytosol] + pmet_HMR_3782_REV [mitochondria] -> 2-methylbutyryl-CoA [mitochondria] + glycine [mitochondria]
   Genes: GLYATL2

153. (reversible) (No3)
   1.4172e-07 prot_Q969I3 [cytosol] + pmet_HMR_3782_REV [mitochondria] -> 2-methylbutyryl-CoA [mitochondria] + glycine [mitochondria]
   Genes: GLYATL1

154. (No2)
   8.6806e-05 prot_Q8WU03 [cytosol] + pmet_HMR_3782 [mitochondria] -> 2-methylbutyrylglycine [mitochondria] + CoA [mitochondria] + H+ [mitochondria]
   Genes: GLYATL2

155. (No3)
   8.6806e-05 prot_Q969I3 [cytosol] + pmet_HMR_3782 [mitochondria] -> 2-methylbutyrylglycine [mitochondria] + CoA [mitochondria] + H+ [mitochondria]
   Genes: GLYATL1

156. (reversible) (No1)
   FAD [mitochondria] + isobutyryl-CoA [mitochondria] + 6.825e-06 prot_P45954 [cytosol] -> FADH2 [mitochondria] + methacrylyl-CoA [mitochondria]
   Genes: ACADSB

157. (No1)
   FADH2 [mitochondria] + methacrylyl-CoA [mitochondria] + 6.825e-06 prot_P45954 [cytosol] -> FAD [mitochondria] + isobutyryl-CoA [mitochondria]
   Genes: ACADSB

158. (No2)
   pmet_HMR_3750 [mitochondria] + 1.8519e-05 prot_Q8WU03 [cytosol] -> glycine [mitochondria] + isobutyryl-CoA [mitochondria]
   Genes: GLYATL2

159. (No3)
   pmet_HMR_3750 [mitochondria] + 1.4172e-07 prot_Q969I3 [cytosol] -> glycine [mitochondria] + isobutyryl-CoA [mitochondria]
   Genes: GLYATL1

160. (arm)
   ATP + creatine -> pmet_HMR_4584  (cytosol)
   Genes: CKM or CKMT2 or CKB or CKMT1A or CKMT1B

161. (No1)
   6.6613e-07 prot_P06732 + pmet_HMR_4584 -> ADP + creatine-phosphate + H+  (cytosol)
   Genes: CKM

162. (reversible) (arm)
   ADP + creatine-phosphate + H+ -> pmet_HMR_4584_REV  (cytosol)
   Genes: CKM or CKMT2 or CKB or CKMT1A or CKMT1B

163. (reversible) (No1)
   5.7475e-07 prot_P06732 + pmet_HMR_4584_REV -> ATP + creatine  (cytosol)
   Genes: CKM

164. (reversible) (No2)
   5.7475e-07 prot_P17540 + pmet_HMR_4584_REV -> ATP + creatine  (cytosol)
   Genes: CKMT2

165. (reversible) (No3)
   5.7475e-07 prot_P12277 + pmet_HMR_4584_REV -> ATP + creatine  (cytosol)
   Genes: CKB

166. (reversible) (No4)
   5.7475e-07 prot_P12532 + pmet_HMR_4584_REV -> ATP + creatine  (cytosol)
   Genes: CKMT1A

167. (No2)
   6.6613e-07 prot_P17540 + pmet_HMR_4584 -> ADP + creatine-phosphate + H+  (cytosol)
   Genes: CKMT2

168. (No3)
   6.6613e-07 prot_P12277 + pmet_HMR_4584 -> ADP + creatine-phosphate + H+  (cytosol)
   Genes: CKB

169. (No4)
   6.6613e-07 prot_P12532 + pmet_HMR_4584 -> ADP + creatine-phosphate + H+  (cytosol)
   Genes: CKMT1A

170. (No1)
   glyoxalate + H+ + NADPH + 4.1459e-06 prot_Q9UBQ7 -> glycolate + NADP+  (cytosol)
   Genes: GRHPR

171. (arm)
   glycolate + O2 -> pmet_HMR_7703  (cytosol)
   Genes: HAO1 or HAO2

172. (No1)
   pmet_HMR_7703 + 8.9031e-06 prot_Q9UJM8 -> glyoxalate + H2O2  (cytosol)
   Genes: HAO1

173. (No2)
   pmet_HMR_7703 + 8.9031e-06 prot_Q9NYQ3 -> glyoxalate + H2O2  (cytosol)
   Genes: HAO2

174. (reversible) (No1)
   glycolate + NADP+ + 4.1459e-06 prot_Q9UBQ7 -> glyoxalate + H+ + NADPH  (cytosol)
   Genes: GRHPR

Genes: THNSL1, GLYCTK, GLYAT, GLYATL2, GLYATL1, ACADSB, NAGS, PHGDH, UBAC2, PSAT1, VPS29, PSPH, SHMT1, GCAT, SARDH, PIPOX, AOC3, GRHPR, SDS, SDSL, SRR, GNMT, ALAS1, ALAS2, CPNE7, AGXT, ACY1, HYI, GATM, CKM, CKMT2, CKB, CKMT1A, CKMT1B, CHDH, ALDH7A1, BHMT2, BHMT, PDPR, DMGDH, AGXT2, DAO, SHMT2, GGT5, GGT1, GGTLC2, GGT7, ENSG00000133475, GGT6, GGTLC3, FPGS, GGH, DLD, GCSH, AMT, GLDC, HAO1, HAO2